A KEGG organism pathway
Organism: Endosymbiont of unidentified scaly snail isolate Monju (Prokaryotes > Bacteria > other Gammaproteobacteria > unclassified Gammaproteobacteria)
Projected from a reference pathway through KEGG orthologs, so not all of it need apply to this organism.

Reaction sequence 1
(1) 5-Phospho-alpha-D-ribose 1-diphosphate <=> 1-(5-Phospho-D-ribosyl)-ATP. 1-(5-Phospho-D-ribosyl)-ATP + Diphosphate <=> ATP + 5-Phospho-alpha-D-ribose 1-diphosphate (R01071, EC 2.4.2.17). Catalysed by ATP phosphoribosyltransferase: hisG (EBS_2212); ATP phosphoribosyltransferase regulatory subunit: hisZ (EBS_0856).
(2) 1-(5-Phospho-D-ribosyl)-ATP => Phosphoribosyl-AMP. 1-(5-Phospho-D-ribosyl)-ATP + H2O <=> Phosphoribosyl-AMP + Diphosphate (R04035, EC 3.6.1.31). Catalysed by phosphoribosyl-ATP pyrophosphohydrolase: hisE (EBS_0523).
(3) Phosphoribosyl-AMP => 5-(5-Phospho-D-ribosylaminoformimino)-1-(5-phosphoribosyl)-imidazole-4-carboxamide. Phosphoribosyl-AMP + H2O <=> 5-(5-Phospho-D-ribosylaminoformimino)-1-(5-phosphoribosyl)-imidazole-4-carboxamide (R04037, EC 3.5.4.19). Catalysed by phosphoribosyl-AMP cyclohydrolase: hisI (EBS_1804).
(4) 5-(5-Phospho-D-ribosylaminoformimino)-1-(5-phosphoribosyl)-imidazole-4-carboxamide <=> N-(5'-Phospho-D-1'-ribulosylformimino)-5-amino-1-(5''-phospho-D-ribosyl)-4-imidazolecarboxamide (R04640, EC 5.3.1.16). Catalysed by phosphoribosylformimino-5-aminoimidazole carboxamide ribotide isomerase: hisA (EBS_0521).
(5) N-(5'-Phospho-D-1'-ribulosylformimino)-5-amino-1-(5''-phospho-D-ribosyl)-4-imidazolecarboxamide => D-erythro-1-(Imidazol-4-yl)glycerol 3-phosphate. N-(5'-Phospho-D-1'-ribulosylformimino)-5-amino-1-(5''-phospho-D-ribosyl)-4-imidazolecarboxamide + L-Glutamine <=> D-erythro-1-(Imidazol-4-yl)glycerol 3-phosphate + 1-(5'-Phosphoribosyl)-5-amino-4-imidazolecarboxamide + L-Glutamate (R04558, EC 4.3.2.10). Catalysed by imidazole glycerol-phosphate synthase subunit HisF: hisF (EBS_0522); imidazole glycerol-phosphate synthase subunit HisH: hisH (EBS_0520).
(6) D-erythro-1-(Imidazol-4-yl)glycerol 3-phosphate => 3-(Imidazol-4-yl)-2-oxopropyl phosphate. D-erythro-1-(Imidazol-4-yl)glycerol 3-phosphate <=> 3-(Imidazol-4-yl)-2-oxopropyl phosphate + H2O (R03457, EC 4.2.1.19). Catalysed by imidazoleglycerol-phosphate dehydratase: hisB (EBS_0519).
(7) 3-(Imidazol-4-yl)-2-oxopropyl phosphate <=> L-Histidinol phosphate. L-Histidinol phosphate + 2-Oxoglutarate <=> 3-(Imidazol-4-yl)-2-oxopropyl phosphate + L-Glutamate (R03243, EC 2.6.1.9). Catalysed by histidinol-phosphate aminotransferase: EBS_1052, EBS_2188.
(8) L-Histidinol phosphate => L-Histidinol. L-Histidinol phosphate + H2O <=> L-Histidinol + Orthophosphate (R03013, EC 3.1.3.15). Catalysed by histidinol-phosphatase: EBS_0473.
(9) L-Histidinol => L-Histidinal. L-Histidinol + NAD+ <=> L-Histidinal + NADH + H+ (R03012, EC 1.1.1.23). Catalysed by histidinol dehydrogenase: hisD (EBS_2211).
(10) L-Histidinal => L-Histidine. L-Histidinal + H2O + NAD+ <=> L-Histidine + NADH + H+ (R01163, EC 1.1.1.23). Catalysed by histidinol dehydrogenase: hisD.

Further reactions
L-Glutamate + L-Cysteine => gamma-L-Glutamyl-L-cysteine. ATP + L-Glutamate + L-Cysteine <=> ADP + Orthophosphate + gamma-L-Glutamyl-L-cysteine (R00894, EC 6.3.2.2). Catalysed by glutamate---cysteine ligase: gshA (EBS_1678).

Name of this pathway: Histidine metabolism - Endosymbiont of unidentified scaly snail isolate Monju
KEGG pathway enm00340
Class: Metabolism > Amino acid metabolism

Modules complete in this genome
Histidine biosynthesis, PRPP => histidine (M00026)
